CDP-diacylglycerol biosynthesis in Oryzicola mucosus

Class: Phospholipid metabolism. Proteins placed by automatic annotation (unreviewed entries).

Sub-pathway: CDP-diacylglycerol from sn-glycerol 3-phosphate
Step 3 of 3: phosphatidate cytidylyltransferase (EC 2.7.7.41). Genes: ICI42_16730 (A0A8J6Q4T4)
  a 1,2-diacyl-sn-glycero-3-phosphate + CTP + H(+) = a CDP-1,2-diacyl-sn-glycerol + diphosphate [RHEA:16229]
